# Riboflavin metabolism - Dyella telluris
KEGG pathway dtl00740
Organism: Dyella telluris (Prokaryotes > Bacteria > other Gammaproteobacteria > Dyella)
The steps and any description are KEGG's general ones. This genome's genes are matched to them by orthology.
Class: Metabolism > Metabolism of cofactors and vitamins

## Riboflavin biosynthesis, plants and bacteria, GTP => riboflavin/FMN/FAD (module M00125, complete in this genome)
(1) GTP => 2,5-Diamino-6-(5-phospho-D-ribosylamino)pyrimidin-4(3H)-one. GTP + 4 H2O <=> Formate + 2,5-Diamino-6-(5-phospho-D-ribosylamino)pyrimidin-4(3H)-one + 2 Orthophosphate (R00425, EC 3.5.4.25). Catalysed by 3,4-dihydroxy 2-butanone 4-phosphate synthase / GTP cyclohydrolase II: ribB (H8F01_05795).
(2) 2,5-Diamino-6-(5-phospho-D-ribosylamino)pyrimidin-4(3H)-one => 5-Amino-6-(5'-phosphoribosylamino)uracil. 2,5-Diamino-6-(5-phospho-D-ribosylamino)pyrimidin-4(3H)-one + H2O <=> 5-Amino-6-(5'-phosphoribosylamino)uracil + Ammonia (R03459, EC 3.5.4.26). Catalysed by diaminohydroxyphosphoribosylaminopyrimidine deaminase / 5-amino-6-(5-phosphoribosylamino)uracil reductase: ribD (H8F01_05815).
(3) 5-Amino-6-(5'-phosphoribosylamino)uracil => 5-Amino-6-(5'-phospho-D-ribitylamino)uracil. 5-Amino-6-(5'-phospho-D-ribitylamino)uracil + NADP+ <=> 5-Amino-6-(5'-phosphoribosylamino)uracil + NADPH + H+ (R03458, EC 1.1.1.193). Catalysed by diaminohydroxyphosphoribosylaminopyrimidine deaminase / 5-amino-6-(5-phosphoribosylamino)uracil reductase: ribD.
(4) 5-Amino-6-(5'-phospho-D-ribitylamino)uracil => 5-Amino-6-(1-D-ribitylamino)uracil. 5-Amino-6-(5'-phospho-D-ribitylamino)uracil + H2O <=> 5-Amino-6-(1-D-ribitylamino)uracil + Orthophosphate (R07280, EC 3.1.3.104). Catalysed by FMN hydrolase / 5-amino-6-(5-phospho-D-ribitylamino)uracil phosphatase: H8F01_07180.
(5) New starting compound: D-Ribulose 5-phosphate => L-3,4-Dihydroxybutan-2-one 4-phosphate. D-Ribulose 5-phosphate <=> L-3,4-Dihydroxybutan-2-one 4-phosphate + Formate (R07281, EC 4.1.99.12). Catalysed by 3,4-dihydroxy 2-butanone 4-phosphate synthase / GTP cyclohydrolase II: ribB.
(6) 5-Amino-6-(1-D-ribitylamino)uracil + L-3,4-Dihydroxybutan-2-one 4-phosphate => 6,7-Dimethyl-8-(D-ribityl)lumazine. 5-Amino-6-(1-D-ribitylamino)uracil + L-3,4-Dihydroxybutan-2-one 4-phosphate <=> 6,7-Dimethyl-8-(D-ribityl)lumazine + 2 H2O + Orthophosphate (R04457, EC 2.5.1.78). Catalysed by 6,7-dimethyl-8-ribityllumazine synthase: ribE (H8F01_05785).
(7) 6,7-Dimethyl-8-(D-ribityl)lumazine => Riboflavin. 2 6,7-Dimethyl-8-(D-ribityl)lumazine <=> Riboflavin + 5-Amino-6-(1-D-ribitylamino)uracil (R00066, EC 2.5.1.9). Catalysed by riboflavin synthase: H8F01_05800.
(8) Riboflavin => FMN. ATP + Riboflavin <=> ADP + FMN (R00549, EC 2.7.1.26). Catalysed by riboflavin kinase / FMN adenylyltransferase: H8F01_03755.
(9) FMN => FAD. ATP + FMN <=> Diphosphate + FAD (R00161, EC 2.7.7.2). Catalysed by riboflavin kinase / FMN adenylyltransferase: H8F01_03755.

## Further reactions
  FMN => Riboflavin. FMN + H2O <=> Riboflavin + Orthophosphate (R00548, EC 3.1.3.102, 3.1.3.2). Catalysed by 4-phytase / acid phosphatase: H8F01_03305; acid phosphatase (class A): H8F01_08275, H8F01_11810, H8F01_19485; FMN hydrolase / 5-amino-6-(5-phospho-D-ribitylamino)uracil phosphatase: H8F01_07180.
  Reduced FMN => Dimethylbenzimidazole. Reduced FMN + Oxygen <=> Dimethylbenzimidazole + D-Erythrose 4-phosphate + H2O (R09083, EC 1.13.11.79). Catalysed by 5,6-dimethylbenzimidazole synthase: bluB (H8F01_03225).
  Dimethylallyl diphosphate => Dimethylallyl phosphate. Dimethylallyl diphosphate + H2O <=> Dimethylallyl phosphate + Orthophosphate (R12896, EC 3.6.1.-). Catalysed by ADP-ribose diphosphatase: H8F01_05205.

## Compounds on the reference map, across all species
FAD; GTP; FMN; D-Ribulose 5-phosphate; Dimethylallyl diphosphate; Riboflavin; Ribitol; Reduced riboflavin; 5-Amino-6-(5'-phosphoribosylamino)uracil; 2,5-Diamino-6-(5-phospho-D-ribosylamino)pyrimidin-4(3H)-one; FADH2; Prenol; Lumichrome; Reduced FMN; Dimethylbenzimidazole; 6,7-Dimethyl-8-(D-ribityl)lumazine; 5-Amino-6-(5'-phospho-D-ribitylamino)uracil; 5-Amino-6-(1-D-ribitylamino)uracil; 7-Hydroxy-6-methyl-8-ribityllumazine; L-3,4-Dihydroxybutan-2-one 4-phosphate; 2-Amino-5-formylamino-6-(5-phospho-D-ribosylamino)pyrimidin-4(3H)-one; 2,5-Diamino-6-(5-phospho-D-ribitylamino)pyrimidin-4(3H)-one; Dimethylallyl phosphate; Prenylated FMNH2

## Modules complete in this genome
  Riboflavin biosynthesis, plants and bacteria, GTP => riboflavin/FMN/FAD (M00125)

## Related pathways
  Pentose phosphate pathway; Pentose and glucuronate interconversions; Purine metabolism; Porphyrin metabolism; Terpenoid backbone biosynthesis
